Cellular respiration > pyruvate oxidation
Acer truncatum, MapMan bin assignment (PLAZA 5.0)

Identifier: 2.2
Parent bin: Cellular respiration
Child terms with annotated genes: Cellular respiration > pyruvate oxidation > mitochondrial pyruvate dehydrogenase complex (7)

Cellular respiration > pyruvate oxidation > mitochondrial pyruvate dehydrogenase complex (7):
- Atru.chr1.3800
- Atru.chr11.1927
- Atru.chr11.2398
- Atru.chr12.945
- Atru.chr4.3081
- Atru.chr4.3143
- Atru.chr6.1887
